Gut microbiome atlas model msp_0142: Glutathione metabolism
Organism: Blautia sp. CAG:52 & SG-772 & sp. 2789STDY5834917 (metagenomic species pangenome msp_0142)
4 reactions.
The model file names no subsystems; reactions are grouped by the subsystem or pathway that their identifiers have in BiGG, VMH, KEGG or MetaCyc, so a group may be only a fragment of its pathway.

reaction | equation | compartment | EC | gene rule | PMID
membrane alanyl aminopeptidase | H2O + Cys-Gly ⇌ Glycine + L-Cysteine | cytosol | 3.4.11.2, 3.4.11.1, 3.4.11.23, 3.4.13.3 | - | -
gamma-L-Glutamyl-L-cysteine:glycine ligase (ADP-forming) | ATP + Glycine + gamma-Glutamylcysteine → ADP + Phosphate + GSH + H+ | cytosol | 6.3.2.3 | - | -
L-Glutamate:L-cysteine gamma-ligase (ADP-forming) | ATP + L-Glutamate + L-Cysteine → ADP + Phosphate + H+ + gamma-Glutamylcysteine | cytosol | 6.3.2.2 | - | -
S-adenosylmethioninamine:cadaverine 3-aminopropyltransferase | S-Adenosylmethioninamine + Cadaverine → H+ + 5-Methylthioadenosine + Aminopropylcadaverine | cytosol | 2.5.1.16 | - | -